KBase model GCF_000213215.1: Fructose and mannose metabolism
Organism: Acidianus hospitalis W1
3 reactions and 3 genes.
The model file names no subsystems; reactions are grouped by the subsystem or pathway that their identifiers have in BiGG, VMH, KEGG or MetaCyc, so a group may be only a fragment of its pathway.

1. D-Glucitol:NAD+ 2-oxidoreductase (rxn00634_c0), EC 1.1.1.124, 1.1.1.138, 1.1.1.14
   NAD + Sorbitol <=> NADH + H+ + D-Fructose  (cytosol)
   Genes: AHOS_RS05505

2. D-Mannose 6-phosphate 1,6-phosphomutase (rxn01329_c0), EC 5.4.2.8
   D-mannose-6-phosphate <=> D-Mannose1-phosphate  (cytosol)
   Genes: glmM and AHOS_RS11745

3. GTP:alpha-D-mannose-1-phosphate guanylyltransferase (rxn00641_c0), EC 2.7.7.13
   GTP + D-Mannose1-phosphate <=> PPi + GDP-mannose  (cytosol)
   Genes: AHOS_RS11745

Genes: AHOS_RS11745, AHOS_RS05505, glmM